# Nicotinate and nicotinamide metabolism - Pseudosulfitobacter pseudonitzschiae
KEGG pathway spse00760
Organism: Pseudosulfitobacter pseudonitzschiae (Prokaryotes > Bacteria > Alphaproteobacteria > Pseudosulfitobacter)
Derived from the reference map by orthology, which does not show that the pathway is active here.
Class: Metabolism > Metabolism of cofactors and vitamins

NAD biosynthesis, aspartate => quinolinate => NAD (module M00115, complete in this genome):
(1) L-Aspartate => Iminoaspartate. L-Aspartate + Oxygen <=> Iminoaspartate + Hydrogen peroxide (R00481, EC 1.4.3.16). Catalysed by L-aspartate oxidase: nadB (SULPSESMR1_04443).
(2) Iminoaspartate => Quinolinate. Quinolinate + 2 H2O + Orthophosphate <=> Iminoaspartate + Glycerone phosphate (R04292, EC 2.5.1.72). Catalysed by quinolinate synthase: nadA (SULPSESMR1_04442).
(3) Quinolinate => Nicotinate D-ribonucleotide. Nicotinate D-ribonucleotide + Diphosphate + CO2 <=> Quinolinate + 5-Phospho-alpha-D-ribose 1-diphosphate (R03348, EC 2.4.2.19). Catalysed by nicotinate-nucleotide pyrophosphorylase (carboxylating): nadC (SULPSESMR1_04444).
(4) Nicotinate D-ribonucleotide <=> Deamino-NAD+. ATP + Nicotinate D-ribonucleotide <=> Diphosphate + Deamino-NAD+ (R03005, EC 2.7.7.1, 2.7.7.18). Catalysed by nicotinate-nucleotide adenylyltransferase: nadD (SULPSESMR1_00108); HTH-type transcriptional regulator, transcriptional repressor of NAD biosynthesis genes: nadR (SULPSESMR1_01787).
(5) Deamino-NAD+ => NAD+. ATP + Deamino-NAD+ + Ammonia <=> AMP + Diphosphate + NAD+ (R00189, EC 6.3.1.5). Catalysed by NAD+ synthase: nadE (SULPSESMR1_00080).

Further reactions:
- Maleic acid <=> Fumarate (R01087, EC 5.2.1.1). Catalysed by maleate isomerase: SULPSESMR1_00574.
- Succinate semialdehyde => Succinate. Succinate semialdehyde + NAD+ + H2O <=> Succinate + NADH + H+ (R00713, EC 1.2.1.16). Catalysed by succinate-semialdehyde dehydrogenase / glutarate-semialdehyde dehydrogenase: sad (SULPSESMR1_02290), davD (SULPSESMR1_03415), davD (SULPSESMR1_03615), araE (SULPSESMR1_04143).
- Succinate semialdehyde => Succinate. Succinate semialdehyde + NADP+ + H2O <=> Succinate + NADPH + H+ (R00714, EC 1.2.1.16, 1.2.1.79). Catalysed by succinate-semialdehyde dehydrogenase / glutarate-semialdehyde dehydrogenase: sad, davD, araE.
- 6-Hydroxynicotinate => 6-Oxo-1,4,5,6-tetrahydronicotinate. 6-Hydroxynicotinate + Reduced ferredoxin <=> 6-Oxo-1,4,5,6-tetrahydronicotinate + Oxidized ferredoxin (R03164, EC 1.3.7.1). Catalysed by 6-hydroxynicotinate reductase: hnr (SULPSESMR1_04043).
- Nicotinate D-ribonucleotide <=> Nicotinate. Nicotinate D-ribonucleotide + Diphosphate + ADP + Orthophosphate <=> Nicotinate + 5-Phospho-alpha-D-ribose 1-diphosphate + ATP + H2O + H+ (R01724, EC 6.3.4.21). Catalysed by nicotinate phosphoribosyltransferase: pncB (SULPSESMR1_03290).
- Nicotinate D-ribonucleotide => Nicotinate D-ribonucleoside. Nicotinate D-ribonucleotide + H2O <=> Nicotinate D-ribonucleoside + Orthophosphate (R03346, EC 3.1.3.5). Catalysed by 5'/3'-nucleotidase: surE (SULPSESMR1_01826); 5'-nucleotidase / UDP-sugar diphosphatase: yfkN (SULPSESMR1_02329).
- Nicotinate D-ribonucleoside <=> Nicotinate. Nicotinate D-ribonucleoside + Orthophosphate <=> Nicotinate + alpha-D-Ribose 1-phosphate + H+ (R02295, EC 2.4.2.1). Catalysed by purine-nucleoside phosphorylase: deoD (SULPSESMR1_00405).
- Deamino-NAD+ => Nicotinate D-ribonucleotide. Deamino-NAD+ + H2O <=> AMP + Nicotinate D-ribonucleotide (R03004, EC 3.6.1.22, 3.6.1.9). Catalysed by NAD+ diphosphatase: nudC (SULPSESMR1_02774); nucleoside triphosphate diphosphatase: mazG (SULPSESMR1_01309).
- Nicotinamide => Nicotinate. Nicotinamide + H2O <=> Nicotinate + Ammonia (R01268, EC 3.5.1.19). Catalysed by nicotinamidase/pyrazinamidase: SULPSESMR1_03289.
- NAD+ => Nicotinamide D-ribonucleotide. NAD+ + H2O <=> AMP + Nicotinamide D-ribonucleotide (R00103, EC 3.6.1.22, 3.6.1.9). Catalysed by NAD+ diphosphatase: nudC; nucleoside triphosphate diphosphatase: mazG.
- Nicotinamide D-ribonucleotide <=> NAD+. ATP + Nicotinamide D-ribonucleotide <=> Diphosphate + NAD+ (R00137, EC 2.7.7.1, 2.7.7.18). Catalysed by nicotinate-nucleotide adenylyltransferase: nadD; HTH-type transcriptional regulator, transcriptional repressor of NAD biosynthesis genes: nadR.
- NAD+ => NADP+. ATP + NAD+ <=> ADP + NADP+ (R00104, EC 2.7.1.23). Catalysed by NAD+ kinase: ppnK (SULPSESMR1_02360).
- NAD+ <=> NADP+. NADPH + NAD+ <=> NADP+ + NADH (R00112, EC 1.6.1.1). Catalysed by NAD(P) transhydrogenase: sthA (SULPSESMR1_03333).
- NAD+ => Nicotinamide. NAD+ + Histone N6-acetyl-L-lysine + H2O <=> Nicotinamide + Histone-L-lysine + O-Acetyl-ADP-ribose + H+ (R10633, EC 2.3.1.286). Catalysed by NAD-dependent protein deacetylase/lipoamidase: cobB (SULPSESMR1_00462).
- NAD+ => Nicotinamide. NAD+ + Protein N6-acetyl-L-lysine + H2O <=> Nicotinamide + Protein lysine + O-Acetyl-ADP-ribose + H+ (R10634, EC 2.3.1.286). Catalysed by NAD-dependent protein deacetylase/lipoamidase: cobB.
- NAD+ <=> NADP+. NADPH + NAD+ + H+ <=> NADP+ + NADH + H+ (R13176, EC 7.1.1.1). Catalysed by proton-translocating NAD(P)+ transhydrogenase subunit alpha: pntA (SULPSESMR1_01905); proton-translocating NAD(P)+ transhydrogenase subunit beta: pntB (SULPSESMR1_01904).
- Nicotinamide D-ribonucleotide => Nicotinate D-ribonucleotide. Nicotinamide D-ribonucleotide + H2O <=> Nicotinate D-ribonucleotide + Ammonia (R02322, EC 3.5.1.42). Catalysed by nicotinamide-nucleotide amidase: pncC (SULPSESMR1_01637).
- Nicotinamide D-ribonucleotide => Nicotinamide-beta-riboside. Nicotinamide D-ribonucleotide + H2O <=> Nicotinamide-beta-riboside + Orthophosphate (R02323, EC 3.1.3.5). Catalysed by 5'/3'-nucleotidase: surE; 5'-nucleotidase / UDP-sugar diphosphatase: yfkN.
- Nicotinamide-beta-riboside <=> Nicotinamide. Nicotinamide-beta-riboside + Orthophosphate <=> Nicotinamide + alpha-D-Ribose 1-phosphate (R02294, EC 2.4.2.1). Catalysed by purine-nucleoside phosphorylase: deoD.
- Nicotinamide-beta-riboside => Nicotinamide D-ribonucleotide. ATP + Nicotinamide-beta-riboside <=> ADP + Nicotinamide D-ribonucleotide (R02324, EC 2.7.1.22). Catalysed by HTH-type transcriptional regulator, transcriptional repressor of NAD biosynthesis genes: nadR.

Modules complete in this genome:
- NAD biosynthesis, aspartate => quinolinate => NAD (M00115)
